Siroheme biosynthesis in Nocardioides pocheonensis

Class: Porphyrin-containing compound metabolism. Proteins placed by automatic annotation (unreviewed entries).

Sub-pathway: sirohydrochlorin from precorrin-2
Step 1 of 1: precorrin-2 dehydrogenase (EC 1.3.1.76). Genes: cobA (EFL26_15330, A0A3N0GQ47)
  precorrin-2 + NAD(+) = sirohydrochlorin + NADH + 2 H(+) [RHEA:15613]
